MapMan bin: Cellular respiration > oxidative phosphorylation > ATP synthase complex > peripheral MF1 subcomplex
Species: Elaeis guineensis
Database: MapMan bin assignment (PLAZA 5.0)
Identifier: 2.4.6.2
Parent bin: Cellular respiration > oxidative phosphorylation > ATP synthase complex
Child terms with annotated genes: Cellular respiration > oxidative phosphorylation > ATP synthase complex > peripheral MF1 subcomplex > subunit beta (4); Cellular respiration > oxidative phosphorylation > ATP synthase complex > peripheral MF1 subcomplex > subunit gamma (2); Cellular respiration > oxidative phosphorylation > ATP synthase complex > peripheral MF1 subcomplex > subunit delta/OSCP (2); Cellular respiration > oxidative phosphorylation > ATP synthase complex > peripheral MF1 subcomplex > subunit delta_ (3); Cellular respiration > oxidative phosphorylation > ATP synthase complex > peripheral MF1 subcomplex > subunit epsilon (2)

Cellular respiration > oxidative phosphorylation > ATP synthase complex > peripheral MF1 subcomplex > subunit beta (4):
p5.00_sc00058_p0051 p5.00_sc00008_p0157 p5.00_sc00061_p0038 p5.00_sc00001_p0700

Cellular respiration > oxidative phosphorylation > ATP synthase complex > peripheral MF1 subcomplex > subunit gamma (2):
p5.00_sc00151_p0039 p5.00_sc00306_p0008

Cellular respiration > oxidative phosphorylation > ATP synthase complex > peripheral MF1 subcomplex > subunit delta/OSCP (2):
- p5.00_sc00063_p0052
- p5.00_sc00036_p0148

Cellular respiration > oxidative phosphorylation > ATP synthase complex > peripheral MF1 subcomplex > subunit delta_ (3):
p5.00_sc00002_p0136, p5.00_sc00014_p0025, p5.00_sc00023_p0198

Cellular respiration > oxidative phosphorylation > ATP synthase complex > peripheral MF1 subcomplex > subunit epsilon (2):
- p5.00_sc00020_p0052
- p5.00_sc00005_p0181
